# Cell cycle organisation > DNA replication > elongation > DNA polymerase alpha complex > catalytic component POLA1

Organism: Prasinoderma coloniale
Source: MapMan bin assignment (PLAZA 5.0)

Genes assigned to this bin (1):
- PRCOL_00001322

Identifier: 13.2.3.1.1
Parent bin: Cell cycle organisation > DNA replication > elongation > DNA polymerase alpha complex
